AGORA2 Clostridium saccharolyticum WM1: Glutamate metabolism
Organism: Clostridium saccharolyticum WM1
6 reactions and 12 genes.

- 2-Oxoglutarate + D-alanine <=> D-Glutamate + Pyruvate in the cytosol. D-alanine transaminase (EC 2.6.1.21), encoded by CLOSA_RS06220. MetaNetX MNXR629.
- D-Glutamate <=> L-glutamate in the cytosol. glutamate racemase (EC 5.1.1.3), encoded by CLOSA_RS02735. MetaNetX MNXR31606.
- ATP + L-glutamate + Ammonium => ADP + L-glutamine + H+ + phosphate in the cytosol. Glutamine Synthetase (EC 6.3.1.2), encoded by CLOSA_RS02420 or CLOSA_RS06480. Rhea 16172; KEGG R00253; MetaNetX MNXR100024.
- L-glutamine + H2O => L-glutamate + Ammonium in the cytosol. glutaminase (EC 1.4.1.13, 1.4.7.1, 3.5.1.2, 3.5.1.38, 4.3.3.6, 6.3.4.2, 6.3.5.2, 6.3.5.4, 6.3.5.5), encoded by CLOSA_RS12595. Rhea 15892; KEGG R00256; MetaNetX MNXR100030.
- L-glutamate + H2O + NADP+ <=> 2-Oxoglutarate + H+ + NADPH + Ammonium in the cytosol. glutamate dehydrogenase (NADP) (EC 1.4.1.4), encoded by CLOSA_RS21475. MetaNetX MNXR82980.
- 2 L-glutamate + NADP+ <=> 2-Oxoglutarate + L-glutamine + H+ + NADPH in the cytosol. L-Glutamate:NADP+ oxidoreductase (transaminating) (EC 1.4.1.13), encoded by (CLOSA_RS05855 or CLOSA_RS12525 or CLOSA_RS05335) and (CLOSA_RS12530 or CLOSA_RS13010 or CLOSA_RS14705). MetaNetX MNXR31609.